One subsystem of EMBL GEMs Hippea jasoniae Mar08 272r, a genome-scale metabolic model of Hippea jasoniae Mar08 272r: 3 reactions and 2 genes.
The model file names no subsystems; reactions are grouped by the subsystem or pathway that their identifiers have in BiGG, VMH, KEGG or MetaCyc, so a group may be only a fragment of its pathway.

- Dihydroneopterin -> Glycolaldehyde + 2 Amino 4 hydroxy 6 hydroxymethyl 7 8 dihydropteridine in the cytosol. Dihydroneopterin aldolase, encoded by WP_051904343.1.
- 4-Aminobenzoate + 2 Amino 4 hydroxy 6 hydroxymethyl 7 8 dihydropteridine -> Dihydropteroate + H2O in the cytosol. Dihydropteroate synthase, encoded by WP_084675037.1.
- Chorismate + Ammonium -> 4-amino-4-deoxychorismate + H2O in the cytosol. PABB (EC 2.6.1.85), no gene assigned.

Genes: WP_051904343.1, WP_084675037.1

Subsystem: Folate biosynthesis